10093 (GEMsforTrophicLevels): Fatty acid activation (cytosolic)
Organism: Mus pahari
67 reactions and 18 genes.

1. Carboxylic Acid:Coa Ligase (AMP-Forming), EC 6.2.1.2
   AMP + butyryl-CoA + PPi ⇌ ATP + butyrate + CoA  (cytosol)
   Genes: Acsm5 or Acsm2b or Acsm1 or Acsm4 or Acsm3

2. Butyrate Coenzyme A Ligase, EC 6.2.1.2
   AMP + pentanoyl-CoA + PPi ⇌ ATP + CoA + valeric acid  (cytosol)
   Genes: Acsm5 or Acsm2b or Acsm1 or Acsm4 or Acsm3

3. Butyrate Coenzyme A Ligase, EC 6.2.1.2
   AMP + hexanoyl-CoA + PPi ⇌ ATP + CoA + hexanoic acid  (cytosol)
   Genes: Acsm5 or Acsm2b or Acsm1 or Acsm4 or Acsm3

4. Butyrate Coenzyme A Ligase, EC 6.2.1.2
   AMP + heptanoyl-CoA + PPi ⇌ ATP + CoA + heptylic acid  (cytosol)
   Genes: Acsm5 or Acsm2b or Acsm1 or Acsm4 or Acsm3

5. HMR_0174, EC 6.2.1.2
   AMP + octanoyl-CoA + PPi ⇌ ATP + CoA + octanoic acid  (cytosol)
   Genes: Acsm5 or Acsm2b or Acsm1 or Acsm4 or Acsm3

6. Butyrate Coenzyme A Ligase, EC 6.2.1.2
   AMP + nonanoyl-CoA + PPi ⇌ ATP + CoA + nonanoic acid  (cytosol)
   Genes: Acsm5 or Acsm2b or Acsm1 or Acsm4 or Acsm3

7. Butyrate Coenzyme A Ligase, EC 6.2.1.2
   AMP + decanoyl-CoA + PPi ⇌ ATP + CoA + decanoic acid  (cytosol)
   Genes: Acsm5 or Acsm2b or Acsm1 or Acsm4 or Acsm3

8. Butyrate Coenzyme A Ligase, EC 6.2.1.2
   AMP + PPi + undecanoyl-CoA ⇌ ATP + CoA + undecylic acid  (cytosol)
   Genes: Acsm5 or Acsm2b or Acsm1 or Acsm4 or Acsm3

9. Long-Chain-Fatty-Acid Coenzyme A Ligase, EC 6.2.1.3
   AMP + lauroyl-CoA + PPi ⇌ ATP + CoA + lauric acid  (cytosol)
   Genes: Acsl5 or Acsbg1 or Acsl6 or Meikin or Acsbg2 or Acsl1 or Slc27a2 or Acsl3 or Acsl4

10. Long-Chain-Fatty-Acid Coenzyme A Ligase, EC 6.2.1.3
   AMP + PPi + tridecanoyl-CoA ⇌ ATP + CoA + tridecylic acid  (cytosol)
   Genes: Acsl5 or Acsbg1 or Acsl6 or Meikin or Acsbg2 or Acsl1 or Slc27a2 or Acsl3 or Acsl4

11. HMR_0196, EC 6.2.1.3
   AMP + myristoyl-CoA + PPi ⇌ ATP + CoA + myristic acid  (cytosol)
   Genes: Acsl5 or Acsbg1 or Acsl6 or Meikin or Acsbg2 or Acsl1 or Slc27a2 or Acsl3 or Acsl4

12. Long-Chain-Fatty-Acid Coenzyme A Ligase, EC 6.2.1.3
   (9E)-tetradecenoic acid + ATP + CoA ⇌ (9E)-tetradecenoyl-CoA + AMP + PPi  (cytosol)
   Genes: Acsl5 or Acsbg1 or Acsl6 or Meikin or Acsbg2 or Acsl1 or Slc27a2 or Acsl3 or Acsl4

13. Long-Chain-Fatty-Acid Coenzyme A Ligase, EC 6.2.1.3
   (7Z)-tetradecenoic acid + ATP + CoA ⇌ (7Z)-tetradecenoyl-CoA + AMP + PPi  (cytosol)
   Genes: Acsl5 or Acsbg1 or Acsl6 or Meikin or Acsbg2 or Acsl1 or Slc27a2 or Acsl3 or Acsl4

14. Long-Chain-Fatty-Acid Coenzyme A Ligase, EC 6.2.1.3
   5-tetradecenoyl-CoA + AMP + PPi ⇌ ATP + CoA + physeteric acid  (cytosol)
   Genes: Acsl5 or Acsbg1 or Acsl6 or Meikin or Acsbg2 or Acsl1 or Slc27a2 or Acsl3 or Acsl4

15. HMR_0213, EC 6.2.1.3
   AMP + pentadecanoyl-CoA + PPi ⇌ ATP + CoA + pentadecylic acid  (cytosol)
   Genes: Acsl5 or Acsbg1 or Acsl6 or Meikin or Acsbg2 or Acsl1 or Slc27a2 or Acsl3 or Acsl4

16. HMR_0217, EC 6.2.1.3
   AMP + palmitoyl-CoA + PPi ⇌ ATP + CoA + palmitate  (cytosol)
   Genes: Acsl5 or Acsbg1 or Acsl6 or Meikin or Acsbg2 or Acsl1 or Slc27a2 or Acsl3 or Acsl4
   Evidence: PMID 8584017, 10548543, 17379924, 17681178

17. HMR_0226, EC 6.2.1.3
   AMP + palmitoleoyl-CoA + PPi ⇌ ATP + CoA + palmitolate  (cytosol)
   Genes: Acsl5 or Acsbg1 or Acsl6 or Meikin or Acsbg2 or Acsl1 or Slc27a2 or Acsl3 or Acsl4
   Evidence: PMID 8584017, 9784915, 10479480

18. Long-Chain-Fatty-Acid Coenzyme A Ligase, EC 6.2.1.3
   7-hexadecenoyl-CoA + AMP + PPi ⇌ 7-palmitoleic acid + ATP + CoA  (cytosol)
   Genes: Acsl5 or Acsbg1 or Acsl6 or Meikin or Acsbg2 or Acsl1 or Slc27a2 or Acsl3 or Acsl4

19. HMR_0237, EC 6.2.1.3
   AMP + heptadecanoyl-CoA + PPi ⇌ ATP + CoA + margaric acid  (cytosol)
   Genes: Acsl5 or Acsbg1 or Acsl6 or Meikin or Acsbg2 or Acsl1 or Slc27a2 or Acsl3 or Acsl4

20. Long-Chain-Fatty-Acid Coenzyme A Ligase, EC 6.2.1.3
   (10Z)-heptadecenoic acid + ATP + CoA ⇌ (10Z)-heptadecenoyl-CoA + AMP + PPi  (cytosol)
   Genes: Acsl5 or Acsbg1 or Acsl6 or Meikin or Acsbg2 or Acsl1 or Slc27a2 or Acsl3 or Acsl4

21. Long-Chain-Fatty-Acid Coenzyme A Ligase, EC 6.2.1.3
   9-heptadecenoyl-CoA + AMP + PPi ⇌ 9-heptadecylenic acid + ATP + CoA  (cytosol)
   Genes: Acsl5 or Acsbg1 or Acsl6 or Meikin or Acsbg2 or Acsl1 or Slc27a2 or Acsl3 or Acsl4

22. HMR_0249, EC 6.2.1.3
   AMP + PPi + stearoyl-CoA ⇌ ATP + CoA + stearate  (cytosol)
   Genes: Acsl5 or Acsbg1 or Acsl6 or Meikin or Acsbg2 or Acsl1 or Slc27a2 or Acsl3 or MGP_PahariEiJ_G0029687 or LOC110324525 or LOC110324653 or LOC110324711 or Acsl4
   Evidence: PMID 8584017

23. Long-Chain-Fatty-Acid Coenzyme A Ligase, EC 6.2.1.3
   (13Z)-octadecenoic acid + ATP + CoA ⇌ (13Z)-octadecenoyl-CoA + AMP + PPi  (cytosol)
   Genes: Acsl5 or Acsbg1 or Acsl6 or Meikin or Acsbg2 or Acsl1 or Slc27a2 or Acsl3 or Acsl4

24. Long-Chain-Fatty-Acid Coenzyme A Ligase, EC 6.2.1.3
   (13Z)-octadecenoyl-CoA + AMP + PPi ⇌ (7Z)-octadecenoic acid + ATP + CoA  (cytosol)
   Genes: Acsl5 or Acsbg1 or Acsl6 or Meikin or Acsbg2 or Acsl1 or Slc27a2 or Acsl3 or Acsl4

25. HMR_0259, EC 6.2.1.3
   AMP + cis-vaccenoyl-CoA + PPi ⇌ ATP + cis-vaccenic acid + CoA  (cytosol)
   Genes: Acsl5 or Acsbg1 or Acsl6 or Meikin or Acsbg2 or Acsl1 or Slc27a2 or Acsl3 or Acsl4

26. HMR_0263, EC 6.2.1.3
   ATP + CoA + oleate → AMP + oleoyl-CoA + PPi  (cytosol)
   Genes: Acsl5 or Acsbg1 or Acsl6 or Meikin or Acsbg2 or Acsl1 or Slc27a2 or Acsl3 or Acsl4
   Evidence: PMID 8584017

27. Long-Chain-Fatty-Acid Coenzyme A Ligase, EC 6.2.1.3
   (9E)-octadecenoyl-CoA + AMP + PPi ⇌ ATP + CoA + elaidate  (cytosol)
   Genes: Acsl5 or Acsbg1 or Acsl6 or Meikin or Acsbg2 or Acsl1 or Slc27a2 or Acsl3 or Acsl4

28. HMR_0275, EC 6.2.1.3
   (6Z,9Z)-octadecadienoic acid + ATP + CoA ⇌ (6Z,9Z)-octadecadienoyl-CoA + AMP + PPi  (cytosol)
   Genes: Acsl5 or Acsbg1 or Acsl6 or Meikin or Acsbg2 or Acsl1 or Slc27a2 or Acsl3 or Acsl4

29. Long-Chain-Fatty-Acid Coenzyme A Ligase, EC 6.2.1.3
   AMP + nonadecanoyl-CoA + PPi ⇌ ATP + CoA + nonadecylic acid  (cytosol)
   Genes: Acsl5 or Acsbg1 or Acsl6 or Meikin or Acsbg2 or Acsl1 or Slc27a2 or Acsl3 or Acsl4

30. HMR_0283, EC 6.2.1.3
   AMP + eicosanoyl-CoA + PPi ⇌ ATP + CoA + eicosanoate  (cytosol)
   Genes: Acsl5 or Acsbg1 or Acsl6 or Meikin or Acsbg2 or Acsl1 or Slc27a2 or Acsl3 or Acsl4

31. Long-Chain-Fatty-Acid Coenzyme A Ligase, EC 6.2.1.3
   (13Z)-eicosenoic acid + ATP + CoA ⇌ (13Z)-eicosenoyl-CoA + AMP + PPi  (cytosol)
   Genes: Acsl5 or Acsbg1 or Acsl6 or Meikin or Acsbg2 or Acsl1 or Slc27a2 or Acsl3 or Acsl4

32. Long-Chain-Fatty-Acid Coenzyme A Ligase, EC 6.2.1.3
   (11Z)-eicosenoyl-CoA + AMP + PPi ⇌ ATP + cis-gondoic acid + CoA  (cytosol)
   Genes: Acsl5 or Acsbg1 or Acsl6 or Meikin or Acsbg2 or Acsl1 or Slc27a2 or Acsl3 or Acsl4

33. Long-Chain-Fatty-Acid Coenzyme A Ligase, EC 6.2.1.3
   9-eicosenoic acid + ATP + CoA ⇌ 9-eicosenoyl-CoA + AMP + PPi  (cytosol)
   Genes: Acsl5 or Acsbg1 or Acsl6 or Meikin or Acsbg2 or Acsl1 or Slc27a2 or Acsl3 or Acsl4

34. Long-Chain-Fatty-Acid Coenzyme A Ligase, EC 6.2.1.3
   (8Z,11Z)-eicosadienoyl-CoA + AMP + PPi ⇌ 8,11-eicosadienoic acid + ATP + CoA  (cytosol)
   Genes: Acsl5 or Acsbg1 or Acsl6 or Meikin or Acsbg2 or Acsl1 or Slc27a2 or Acsl3 or Acsl4

35. Long-Chain-Fatty-Acid Coenzyme A Ligase, EC 6.2.1.3
   (5Z,8Z,11Z)-eicosatrienoyl-CoA + AMP + PPi ⇌ ATP + CoA + mead acid  (cytosol)
   Genes: Acsl5 or Acsbg1 or Acsl6 or Meikin or Acsbg2 or Acsl1 or Slc27a2 or Acsl3 or Acsl4

36. Long-Chain-Fatty-Acid Coenzyme A Ligase, EC 6.2.1.3
   AMP + heneicosanoyl-CoA + PPi ⇌ ATP + CoA + henicosanoic acid  (cytosol)
   Genes: Acsl5 or Acsbg1 or Acsl6 or Meikin or Acsbg2 or Acsl1 or Slc27a2 or Acsl3 or Acsl4

37. HMR_0313, EC 6.2.1.3
   AMP + docosanoyl-CoA + PPi ⇌ ATP + behenic acid + CoA  (cytosol)
   Genes: Acsl5 or Acsbg1 or Acsl6 or Meikin or Acsbg2 or Acsl1 or Slc27a2 or Acsl3 or Acsl4

38. Long-Chain-Fatty-Acid Coenzyme A Ligase, EC 6.2.1.3
   (13Z)-docosenoyl-CoA + AMP + PPi ⇌ ATP + cis-erucic acid + CoA  (cytosol)
   Genes: Acsl5 or Acsbg1 or Acsl6 or Meikin or Acsbg2 or Acsl1 or Slc27a2 or Acsl3 or Acsl4

39. Long-Chain-Fatty-Acid Coenzyme A Ligase, EC 6.2.1.3
   (11Z)-docosenoyl-CoA + AMP + PPi ⇌ ATP + cis-cetoleic acid + CoA  (cytosol)
   Genes: Acsl5 or Acsbg1 or Acsl6 or Meikin or Acsbg2 or Acsl1 or Slc27a2 or Acsl3 or Acsl4

40. Long-Chain-Fatty-Acid Coenzyme A Ligase, EC 6.2.1.3
   AMP + PPi + tricosanoyl-CoA ⇌ ATP + CoA + tricosanoic acid  (cytosol)
   Genes: Acsl5 or Acsbg1 or Acsl6 or Meikin or Acsbg2 or Acsl1 or Slc27a2 or Acsl3 or Acsl4

41. HMR_0331, EC 6.2.1.3
   AMP + PPi + tetracosanoyl-CoA ⇌ ATP + CoA + lignocerate  (cytosol)
   Genes: Acsl5 or Acsbg1 or Acsl6 or Meikin or Acsbg2 or Acsl1 or Slc27a2 or Acsl3 or Acsl4

42. HMR_0337, EC 6.2.1.3
   (15Z)-tetracosenoyl-CoA + AMP + PPi ⇌ ATP + CoA + nervonic acid  (cytosol)
   Genes: Acsl5 or Acsbg1 or Acsl6 or Meikin or Acsbg2 or Acsl1 or Slc27a2 or Acsl3 or Acsl4

43. HMR_0341, EC 6.2.1.3
   AMP + hexacosanoyl-CoA + PPi ⇌ ATP + cerotic acid + CoA  (cytosol)
   Genes: Acsl5 or Acsbg1 or Acsl6 or Meikin or Acsbg2 or Acsl1 or Slc27a2 or Acsl3 or Acsl4

44. Long-Chain-Fatty-Acid Coenzyme A Ligase, EC 6.2.1.3
   AMP + hexacosenoyl-CoA + PPi ⇌ ATP + CoA + ximenic acid  (cytosol)
   Genes: Acsl5 or Acsbg1 or Acsl6 or Meikin or Acsbg2 or Acsl1 or Slc27a2 or Acsl3 or Acsl4

45. HMR_0349, EC 6.2.1.3
   AMP + linolenoyl-CoA + PPi ⇌ ATP + CoA + linolenate  (cytosol)
   Genes: Acsl5 or Acsbg1 or Acsl6 or Meikin or Acsbg2 or Acsl1 or Slc27a2 or Acsl3 or Acsl4

46. HMR_0353, EC 6.2.1.3
   (6Z,9Z,12Z,15Z)-octadecatetraenoyl-CoA + AMP + PPi ⇌ ATP + CoA + stearidonic acid  (cytosol)
   Genes: Acsl5 or Acsbg1 or Acsl6 or Meikin or Acsbg2 or Acsl1 or Slc27a2 or Acsl3 or Acsl4

47. HMR_0357, EC 6.2.1.3
   (8Z,11Z,14Z,17Z)-eicosatetraenoyl-CoA + AMP + PPi ⇌ ATP + CoA + omega-3-arachidonic acid  (cytosol)
   Genes: Acsl5 or Acsbg1 or Acsl6 or Meikin or Acsbg2 or Acsl1 or Slc27a2 or Acsl3 or Acsl4

48. HMR_0361, EC 6.2.1.3
   (5Z,8Z,11Z,14Z,17Z)-eicosapentaenoyl-CoA + AMP + PPi ⇌ ATP + CoA + EPA  (cytosol)
   Genes: Acsl5 or Acsbg1 or Acsl6 or Meikin or Acsbg2 or Acsl1 or Slc27a2 or Acsl3 or Acsl4
   Evidence: PMID 10479480, 9784915

49. HMR_0365, EC 6.2.1.3
   (7Z,10Z,13Z,16Z,19Z)-docosapentaenoyl-CoA + AMP + PPi ⇌ ATP + CoA + DPA  (cytosol)
   Genes: Acsl5 or Acsbg1 or Acsl6 or Meikin or Acsbg2 or Acsl1 or Slc27a2 or Acsl3 or Acsl4

50. HMR_0369, EC 6.2.1.3
   (9Z,12Z,15Z,18Z,21Z)-TPA + ATP + CoA ⇌ (9Z,12Z,15Z,18Z,21Z)-tetracosapentaenoyl-CoA + AMP + PPi  (cytosol)
   Genes: Acsl5 or Acsbg1 or Acsl6 or Meikin or Acsbg2 or Acsl1 or Slc27a2 or Acsl3 or Acsl4

51. HMR_0373, EC 6.2.1.3
   (6Z,9Z,12Z,15Z,18Z,21Z)-THA + ATP + CoA ⇌ (6Z,9Z,12Z,15Z,18Z,21Z)-tetracosahexaenoyl-CoA + AMP + PPi  (cytosol)
   Genes: Acsl5 or Acsbg1 or Acsl6 or Meikin or Acsbg2 or Acsl1 or Slc27a2 or Acsl3 or Acsl4
   Evidence: PMID 9784915

52. HMR_0377, EC 6.2.1.3
   (4Z,7Z,10Z,13Z,16Z,19Z)-docosahexaenoyl-CoA + AMP + PPi ⇌ ATP + CoA + DHA  (cytosol)
   Genes: Acsl5 or Acsbg1 or Acsl6 or Meikin or Acsbg2 or Acsl1 or Slc27a2 or Acsl3 or Acsl4

53. Long-Chain-Fatty-Acid Coenzyme A Ligase, EC 6.2.1.3
   (11Z,14Z,17Z)-eicosatrienoic acid + ATP + CoA ⇌ (11Z,14Z,17Z)-eicosatrienoyl-CoA + AMP + PPi  (cytosol)
   Genes: Acsl5 or Acsbg1 or Acsl6 or Meikin or Acsbg2 or Acsl1 or Slc27a2 or Acsl3 or Acsl4

54. Long-Chain-Fatty-Acid Coenzyme A Ligase, EC 6.2.1.3
   13,16,19-docosatrienoic acid + ATP + CoA ⇌ 13,16,19-docosatrienoyl-CoA + AMP + PPi  (cytosol)
   Genes: Acsl5 or Acsbg1 or Acsl6 or Meikin or Acsbg2 or Acsl1 or Slc27a2 or Acsl3 or Acsl4

55. Long-Chain-Fatty-Acid Coenzyme A Ligase, EC 6.2.1.3
   10,13,16,19-docosatetraenoic acid + ATP + CoA ⇌ 10,13,16,19-docosatetraenoyl-CoA + AMP + PPi  (cytosol)
   Genes: Acsl5 or Acsbg1 or Acsl6 or Meikin or Acsbg2 or Acsl1 or Slc27a2 or Acsl3 or Acsl4

56. Long-Chain-Fatty-Acid Coenzyme A Ligase, EC 6.2.1.3
   12,15,18,21-tetracosatetraenoic acid + ATP + CoA ⇌ 12,15,18,21-tetracosatetraenoyl-CoA + AMP + PPi  (cytosol)
   Genes: Acsl5 or Acsbg1 or Acsl6 or Meikin or Acsbg2 or Acsl1 or Slc27a2 or Acsl3 or Acsl4

57. HMR_0397, EC 6.2.1.3
   AMP + linoleoyl-CoA + PPi ⇌ ATP + CoA + linoleate  (cytosol)
   Genes: Acsl5 or Acsbg1 or Acsl6 or Meikin or Acsbg2 or Acsl1 or Slc27a2 or Acsl3 or Acsl4
   Evidence: PMID 8584017

58. HMR_0401, EC 6.2.1.3
   AMP + gamma-linolenoyl-CoA + PPi ⇌ ATP + CoA + gamma-linolenate  (cytosol)
   Genes: Acsl5 or Acsbg1 or Acsl6 or Meikin or Acsbg2 or Acsl1 or Slc27a2 or Acsl3 or Acsl4
   Evidence: PMID 8584017

59. HMR_0405, EC 6.2.1.3
   AMP + dihomo-gamma-linolenoyl-CoA + PPi ⇌ ATP + CoA + dihomo-gamma-linolenate  (cytosol)
   Genes: Acsl5 or Acsbg1 or Acsl6 or Meikin or Acsbg2 or Acsl1 or Slc27a2 or Acsl3 or Acsl4

60. HMR_0409, EC 6.2.1.3
   AMP + arachidonyl-CoA + PPi ⇌ arachidonate + ATP + CoA  (cytosol)
   Genes: Acsl5 or Acsbg1 or Acsl6 or Meikin or Acsbg2 or Acsl1 or Slc27a2 or Acsl3 or Acsl4
   Evidence: PMID 8584017, 12525535, 11889465

61. HMR_0413, EC 6.2.1.3
   (7Z,10Z,13Z,16Z)-docosatetraenoyl-CoA + AMP + PPi ⇌ adrenic acid + ATP + CoA  (cytosol)
   Genes: Acsl5 or Acsbg1 or Acsl6 or Meikin or Acsbg2 or Acsl1 or Slc27a2 or Acsl3 or Acsl4

62. HMR_0417, EC 6.2.1.3
   (9Z,12Z,15Z,18Z)-TTA + ATP + CoA ⇌ (9Z,12Z,15Z,18Z)-tetracosatetraenoyl-CoA + AMP + PPi  (cytosol)
   Genes: Acsl5 or Acsbg1 or Acsl6 or Meikin or Acsbg2 or Acsl1 or Slc27a2 or Acsl3 or Acsl4

63. HMR_0421, EC 6.2.1.3
   (6Z,9Z,12Z,15Z,18Z)-TPA + ATP + CoA ⇌ (6Z,9Z,12Z,15Z,18Z)-tetracosapentaenoyl-CoA + AMP + PPi  (cytosol)
   Genes: Acsl5 or Acsbg1 or Acsl6 or Meikin or Acsbg2 or Acsl1 or Slc27a2 or Acsl3 or Acsl4
   Evidence: PMID 10479480, 9784915

64. HMR_0425, EC 6.2.1.3
   (4Z,7Z,10Z,13Z,16Z)-DPA + ATP + CoA ⇌ (4Z,7Z,10Z,13Z,16Z)-docosapentaenoyl-CoA + AMP + PPi  (cytosol)
   Genes: Acsl5 or Acsbg1 or Acsl6 or Meikin or Acsbg2 or Acsl1 or Slc27a2 or Acsl3 or Acsl4

65. Long-Chain-Fatty-Acid Coenzyme A Ligase, EC 6.2.1.3
   (11Z,14Z)-eicosadienoic acid + ATP + CoA ⇌ (11Z,14Z)-eicosadienoyl-CoA + AMP + PPi  (cytosol)
   Genes: Acsl5 or Acsbg1 or Acsl6 or Meikin or Acsbg2 or Acsl1 or Slc27a2 or Acsl3 or Acsl4

66. Long-Chain-Fatty-Acid Coenzyme A Ligase, EC 6.2.1.3
   (13Z,16Z)-docosadienoic acid + ATP + CoA ⇌ (13Z,16Z)-docosadienoyl-CoA + AMP + PPi  (cytosol)
   Genes: Acsl5 or Acsbg1 or Acsl6 or Meikin or Acsbg2 or Acsl1 or Slc27a2 or Acsl3 or Acsl4

67. Long-Chain-Fatty-Acid Coenzyme A Ligase, EC 6.2.1.3
   10,13,16-docosatrienoyl-CoA + AMP + PPi ⇌ 10,13,16-docosatriynoic acid + ATP + CoA  (cytosol)
   Genes: Acsl5 or Acsbg1 or Acsl6 or Meikin or Acsbg2 or Acsl1 or Slc27a2 or Acsl3 or Acsl4